Organism: Populus trichocarpa
Source: PlantRegMap
Method: promoter scan with the factor's binding motif, no further support

Genes with the motif in their promoter (501):
Potri.001G003300, Potri.001G020700, Potri.001G027800, Potri.001G028300, Potri.001G033300, Potri.001G036300, Potri.001G038600, Potri.001G038800, Potri.001G040700, Potri.001G044800, Potri.001G045100, Potri.001G052900, Potri.001G080100, Potri.001G088700, Potri.001G091400, Potri.001G095200, Potri.001G097900, Potri.001G109300, Potri.001G112600, Potri.001G115700, Potri.001G122100, Potri.001G124800, Potri.001G127400, Potri.001G140400, Potri.001G144200,
Potri.001G169900, Potri.001G174800, Potri.001G180500, Potri.001G181100, Potri.001G186700, Potri.001G199700, Potri.001G202500, Potri.001G213800, Potri.001G221300, Potri.001G221600, Potri.001G228600, Potri.001G230800, Potri.001G241900, Potri.001G266500, Potri.001G279000, Potri.001G290100, Potri.001G307900, Potri.001G318500, Potri.001G328200, Potri.001G329000, Potri.001G331100, Potri.001G336900, Potri.001G341200, Potri.001G349100, Potri.001G353600,
Potri.001G354100, Potri.001G374000, Potri.001G375900, Potri.001G385400, Potri.001G397400, Potri.001G404900, Potri.001G425500, Potri.001G426400, Potri.001G426600, Potri.001G432200, Potri.001G450000, Potri.001G465700, Potri.002G012600, Potri.002G015100, Potri.002G032500, Potri.002G038900, Potri.002G059200, Potri.002G067500, Potri.002G077500, Potri.002G092400, Potri.002G099000, Potri.002G106200, Potri.002G123400, Potri.002G132300, Potri.002G133200,
Potri.002G145500, Potri.002G151600, Potri.002G152700, Potri.002G159000, Potri.002G166400, Potri.002G176600, Potri.002G208600, Potri.002G209500, Potri.002G209600, Potri.002G218400, Potri.002G234900, Potri.002G239500, Potri.002G247200, Potri.002G247300, Potri.002G249100, Potri.002G262100, Potri.003G003600, Potri.003G006100, Potri.003G007000, Potri.003G013400, Potri.003G021600, Potri.003G026000, Potri.003G030700, Potri.003G033800, Potri.003G042200,
Potri.003G042800, Potri.003G042900, Potri.003G051000, Potri.003G071300, Potri.003G073800, Potri.003G081500, Potri.003G090000, Potri.003G098600, Potri.003G117200, Potri.003G122800, Potri.003G146800, Potri.003G173500, Potri.003G181700, Potri.003G181800, Potri.003G182600, Potri.003G185200, Potri.003G191800, Potri.003G193200, Potri.003G196900, Potri.003G201800, Potri.003G217100, Potri.003G218300, Potri.004G001400, Potri.004G008200, Potri.004G008500,
Potri.004G008800, Potri.004G009200, Potri.004G009500, Potri.004G059400, Potri.004G071800, Potri.004G091700, Potri.004G093400, Potri.004G098900, Potri.004G128300, Potri.004G134800, Potri.004G145300, Potri.004G149700, Potri.004G158800, Potri.004G162000, Potri.004G179800, Potri.004G179900, Potri.004G180000, Potri.004G180200, Potri.004G185900, Potri.004G186400, Potri.004G195400, Potri.004G208600, Potri.004G210600, Potri.004G218500, Potri.004G225000,
Potri.004G230700, Potri.004G231100, Potri.004G236800, Potri.005G001400, Potri.005G006500, Potri.005G007200, Potri.005G007700, Potri.005G009000, Potri.005G009200, Potri.005G016100, Potri.005G016300, Potri.005G016400, Potri.005G039300, Potri.005G041800, Potri.005G049900, Potri.005G064300, Potri.005G081100, Potri.005G085100, Potri.005G091900, Potri.005G104100, Potri.005G105000, Potri.005G106100, Potri.005G112300, Potri.005G115400, Potri.005G133600,
Potri.005G139300, Potri.005G151600, Potri.005G152400, Potri.005G153100, Potri.005G166900, Potri.005G188800, Potri.005G197100, Potri.005G201500, Potri.005G242600, Potri.005G250700, Potri.005G253100, Potri.006G001000, Potri.006G002400, Potri.006G003000, Potri.006G014200, Potri.006G016800, Potri.006G034800, Potri.006G037600, Potri.006G060900, Potri.006G070300, Potri.006G070900, Potri.006G083000, Potri.006G090300, Potri.006G091400, Potri.006G129400,
Potri.006G147100, Potri.006G153100, Potri.006G157000, Potri.006G161100, Potri.006G171300, Potri.006G172200, Potri.006G191200, Potri.006G199700, Potri.006G235900, Potri.006G240000, Potri.006G273600, Potri.006G273700, Potri.006G276500, Potri.006G279200, Potri.007G001400, Potri.007G001500, Potri.007G006700, Potri.007G010800, Potri.007G056000, Potri.007G057500, Potri.007G059200, Potri.007G073900, Potri.007G074400, Potri.007G077600, Potri.007G086400,
Potri.007G098800, Potri.007G100600, Potri.007G110000, Potri.007G118400, Potri.007G122900, Potri.007G126600, Potri.007G130700, Potri.007G132100, Potri.007G142800, Potri.008G000800, Potri.008G002000, Potri.008G007200, Potri.008G007300, Potri.008G017500, Potri.008G022600, Potri.008G028700, Potri.008G030000, Potri.008G040000, Potri.008G048100, Potri.008G053500, Potri.008G085500, Potri.008G106300, Potri.008G106800, Potri.008G107400, Potri.008G112600,
Potri.008G123600, Potri.008G139300, Potri.008G141800, Potri.008G162200, Potri.008G171000, Potri.008G176400, Potri.008G184200, Potri.008G184300, Potri.008G191200, Potri.008G195000, Potri.008G195400, Potri.008G196100, Potri.008G203100, Potri.008G215500, Potri.008G224200, Potri.009G006500, Potri.009G028100, Potri.009G041200, Potri.009G077000, Potri.009G092200, Potri.009G109400, Potri.009G109500, Potri.009G143900, Potri.009G146300, Potri.009G152900,
Potri.009G154700, Potri.010G000100, Potri.010G003900, Potri.010G004300, Potri.010G038000, Potri.010G039500, Potri.010G062600, Potri.010G088300, Potri.010G095300, Potri.010G096000, Potri.010G096200, Potri.010G099100, Potri.010G100000, Potri.010G111700, Potri.010G115600, Potri.010G118100, Potri.010G119000, Potri.010G121600, Potri.010G138200, Potri.010G143300, Potri.010G154300, Potri.010G176500, Potri.010G180500, Potri.010G182400, Potri.010G190200,
Potri.010G201000, Potri.010G206700, Potri.010G209300, Potri.010G213500, Potri.010G219500, Potri.010G219600, Potri.010G221300, Potri.010G227300, Potri.010G231300, Potri.010G232500, Potri.010G235300, Potri.010G236800, Potri.010G244000, Potri.011G000400, Potri.011G020100, Potri.011G033200, Potri.011G054400, Potri.011G068200, Potri.011G072500, Potri.011G073400, Potri.011G084300, Potri.011G089500, Potri.011G101600, Potri.011G102700, Potri.011G106400,
Potri.011G107500, Potri.011G123100, Potri.011G123800, Potri.011G127500, Potri.011G151000, Potri.011G151600, Potri.011G151800, Potri.011G159700, Potri.011G162100, Potri.012G008400, Potri.012G014500, Potri.012G018000, Potri.012G018600, Potri.012G019700, Potri.012G020500, Potri.012G025100, Potri.012G045400, Potri.012G053400, Potri.012G110500, Potri.012G116000, Potri.012G117300, Potri.012G123300, Potri.012G140100, Potri.012G144000, Potri.012G144600,
Potri.013G011800, Potri.013G013200, Potri.013G015800, Potri.013G016200, Potri.013G016300, Potri.013G034800, Potri.013G038500, Potri.013G056300, Potri.013G066300, Potri.013G068300, Potri.013G072400, Potri.013G073000, Potri.013G085700, Potri.013G092200, Potri.013G096900, Potri.013G097000, Potri.013G097200, Potri.013G097900, Potri.013G098100, Potri.013G098600, Potri.013G100100, Potri.013G117500, Potri.013G123200, Potri.013G147900, Potri.013G157600,
Potri.013G158800, Potri.014G001400, Potri.014G002500, Potri.014G008000, Potri.014G010400, Potri.014G012100, Potri.014G024000, Potri.014G030700, Potri.014G033000, Potri.014G039300, Potri.014G040100, Potri.014G067100, Potri.014G091700, Potri.014G093200, Potri.014G120700, Potri.014G133900, Potri.014G137300, Potri.014G137600, Potri.014G139100, Potri.014G148000, Potri.014G163100, Potri.014G167900, Potri.014G168000, Potri.014G171100, Potri.014G171800,
Potri.014G186100, Potri.014G190700, Potri.014G195500, Potri.014G197300, Potri.015G008100, Potri.015G014100, Potri.015G035900, Potri.015G038400, Potri.015G046500, Potri.015G053600, Potri.015G053900, Potri.015G055700, Potri.015G059800, Potri.015G067600, Potri.015G070200, Potri.015G071100, Potri.015G090400, Potri.015G106600, Potri.015G121900, Potri.016G003300, Potri.016G005300, Potri.016G039600, Potri.016G040000, Potri.016G069900, Potri.016G072800,
Potri.016G073900, Potri.016G094900, Potri.016G101300, Potri.016G141600, Potri.017G018200, Potri.017G027600, Potri.017G037300, Potri.017G037400, Potri.017G053200, Potri.017G065300, Potri.017G085900, Potri.017G089900, Potri.017G100200, Potri.017G101800, Potri.017G121800, Potri.017G142300, Potri.018G001500, Potri.018G015400, Potri.018G036400, Potri.018G055400, Potri.018G057300, Potri.018G058800, Potri.018G077600, Potri.018G090700, Potri.018G099000,
Potri.018G113300, Potri.018G119300, Potri.018G127700, Potri.018G139900, Potri.018G148400, Potri.018G148900, Potri.018G150200, Potri.019G005100, Potri.019G007000, Potri.019G011100, Potri.019G017800, Potri.019G052600, Potri.019G062400, Potri.019G063200, Potri.019G066900, Potri.019G082100, Potri.019G094500, Potri.019G095900, Potri.019G103600, Potri.T011500, Potri.T011600, Potri.T011800, Potri.T026200, Potri.T027700, Potri.T037000,
Potri.T054000, Potri.T057900, Potri.T058100, Potri.T073200, Potri.T074800, Potri.T077900, Potri.T080600, Potri.T081400, Potri.T091900, Potri.T097100, Potri.T099300, Potri.T100700, Potri.T101800, Potri.T118900, Potri.T122500, Potri.T123300, Potri.T134100, Potri.T144300, Potri.T160100, Potri.T161100, Potri.T164100, Potri.T166500, Potri.T172900, Potri.T175400, Potri.T177600,
Potri.T182100

Regulon: Potri.004G045800 targets
